MapMan bin: Coenzyme metabolism > tetrahydrofolate metabolism
Species: Eragrostis curvula
Database: MapMan bin assignment (PLAZA 5.0)
Identifier: 7.5
Parent bin: Coenzyme metabolism
Child terms with annotated genes: Coenzyme metabolism > tetrahydrofolate metabolism > p-aminobenzoate biosynthesis (5); Coenzyme metabolism > tetrahydrofolate metabolism > pterin biosynthesis (4); Coenzyme metabolism > tetrahydrofolate metabolism > bifunctional dihydropterin diphosphokinase and dihydropteroate synthase (2); Coenzyme metabolism > tetrahydrofolate metabolism > dihydrofolate synthetase (5); Coenzyme metabolism > tetrahydrofolate metabolism > dihydrofolate reductase (3); Coenzyme metabolism > tetrahydrofolate metabolism > folyl-polyglutamate synthetase (4); Coenzyme metabolism > tetrahydrofolate metabolism > tetrahydrofolate (THF) interconversions (15); Coenzyme metabolism > tetrahydrofolate metabolism > gamma-glutamyl hydrolase (GGH) (1); Coenzyme metabolism > tetrahydrofolate metabolism > tetrahydrofolate deformylase (PURU) (2)

Coenzyme metabolism > tetrahydrofolate metabolism > p-aminobenzoate biosynthesis (5):
EJB05_24355, EJB05_32805, EJB05_34668, EJB05_41110, EJB05_54757

Coenzyme metabolism > tetrahydrofolate metabolism > pterin biosynthesis (4):
EJB05_40014, EJB05_44010, EJB05_47688, EJB05_55860

Coenzyme metabolism > tetrahydrofolate metabolism > bifunctional dihydropterin diphosphokinase and dihydropteroate synthase (2):
EJB05_11207, EJB05_11255

Coenzyme metabolism > tetrahydrofolate metabolism > dihydrofolate synthetase (5):
EJB05_00208 EJB05_29538 EJB05_29560 EJB05_51817 EJB05_57059

Coenzyme metabolism > tetrahydrofolate metabolism > dihydrofolate reductase (3):
EJB05_09056, EJB05_23592, EJB05_46676

Coenzyme metabolism > tetrahydrofolate metabolism > folyl-polyglutamate synthetase (4):
EJB05_08281 EJB05_22627 EJB05_23841 EJB05_23812

Coenzyme metabolism > tetrahydrofolate metabolism > tetrahydrofolate (THF) interconversions (15):
EJB05_02414, EJB05_02470, EJB05_02472, EJB05_03874, EJB05_11574, EJB05_11602, EJB05_14192, EJB05_14224, EJB05_22982, EJB05_25453, EJB05_28232, EJB05_33857, EJB05_42641, EJB05_43241, EJB05_53702

Coenzyme metabolism > tetrahydrofolate metabolism > gamma-glutamyl hydrolase (GGH) (1):
EJB05_36795

Coenzyme metabolism > tetrahydrofolate metabolism > tetrahydrofolate deformylase (PURU) (2):
EJB05_08350, EJB05_49490
